Organism: Caloramator mitchellensis. Proteins placed by automatic annotation (unreviewed entries).

Sub-pathway: L-histidine from 5-phospho-alpha-D-ribose 1-diphosphate
Step 7 of 9: histidinol-phosphate transaminase (EC 2.6.1.9). Genes: hisC2 (ABG79_00899, A0A0R3JXN4)
  L-histidinol phosphate + 2-oxoglutarate = 3-(imidazol-4-yl)-2-oxopropyl phosphate + L-glutamate [RHEA:23744]
Step 8 of 9: histidinol-phosphatase (EC 3.1.3.15). Genes: hisK (ABG79_02138, A0A0R3JRN2)
  L-histidinol phosphate + H2O = L-histidinol + phosphate [RHEA:14465]

Pathway: L-histidine biosynthesis (amino-acid biosynthesis) in Caloramator mitchellensis.
